A KEGG organism pathway
Organism: Ignatzschineria rhizosphaerae (Prokaryotes > Bacteria > other Gammaproteobacteria > Ignatzschineria)
Derived from the reference map by orthology, which does not show that the pathway is active here.
Only part of this genome's gene assignments is listed here.

Reactions:
  (S)-3-Hydroxyhexadecanoyl-CoA <=> 3-Oxopalmitoyl-CoA. (S)-3-Hydroxyhexadecanoyl-CoA + NAD+ <=> 3-Oxopalmitoyl-CoA + NADH + H+ (R04737, EC 1.1.1.35). Catalysed by 3-hydroxyacyl-CoA dehydrogenase: MMG00_03060.
  (S)-3-Hydroxytetradecanoyl-CoA <=> 3-Oxotetradecanoyl-CoA. (S)-3-Hydroxytetradecanoyl-CoA + NAD+ <=> 3-Oxotetradecanoyl-CoA + NADH (R04739, EC 1.1.1.35). Catalysed by 3-hydroxyacyl-CoA dehydrogenase: MMG00_03060.
  (S)-3-Hydroxydodecanoyl-CoA <=> 3-Oxododecanoyl-CoA. (S)-3-Hydroxydodecanoyl-CoA + NAD+ <=> 3-Oxododecanoyl-CoA + NADH + H+ (R04741, EC 1.1.1.35). Catalysed by 3-hydroxyacyl-CoA dehydrogenase: MMG00_03060.
  (S)-Hydroxydecanoyl-CoA <=> 3-Oxodecanoyl-CoA. (S)-Hydroxydecanoyl-CoA + NAD+ <=> 3-Oxodecanoyl-CoA + NADH + H+ (R04743, EC 1.1.1.35). Catalysed by 3-hydroxyacyl-CoA dehydrogenase: MMG00_03060.
  (S)-3-Hydroxyoctanoyl-CoA <=> 3-Oxooctanoyl-CoA. (S)-3-Hydroxyoctanoyl-CoA + NAD+ <=> 3-Oxooctanoyl-CoA + NADH + H+ (R04745, EC 1.1.1.35). Catalysed by 3-hydroxyacyl-CoA dehydrogenase: MMG00_03060.
  (S)-Hydroxyhexanoyl-CoA <=> 3-Oxohexanoyl-CoA. (S)-Hydroxyhexanoyl-CoA + NAD+ <=> 3-Oxohexanoyl-CoA + NADH + H+ (R04748, EC 1.1.1.35). Catalysed by 3-hydroxyacyl-CoA dehydrogenase: MMG00_03060.
  3-Oxohexanoyl-CoA <=> Butanoyl-CoA + Acetyl-CoA. Acetyl-CoA + Butanoyl-CoA <=> CoA + 3-Oxohexanoyl-CoA (R01177, EC 2.3.1.9). Catalysed by acetyl-CoA C-acetyltransferase: MMG00_03065.
  (S)-3-Hydroxybutanoyl-CoA <=> Acetoacetyl-CoA. (S)-3-Hydroxybutanoyl-CoA + NAD+ <=> Acetoacetyl-CoA + NADH + H+ (R01975, EC 1.1.1.35). Catalysed by 3-hydroxyacyl-CoA dehydrogenase: MMG00_03060.
  Acetoacetyl-CoA <=> Acetyl-CoA. 2 Acetyl-CoA <=> CoA + Acetoacetyl-CoA (R00238, EC 2.3.1.9). Catalysed by acetyl-CoA C-acetyltransferase: MMG00_03065.
  Acyl-carrier protein + Long-chain fatty acid <=> Long-chain acyl-[acyl-carrier protein]. ATP + Long-chain fatty acid + Acyl-carrier protein <=> AMP + Diphosphate + Long-chain acyl-[acyl-carrier protein] (R01406, EC 6.2.1.20). Catalysed by acyl-[acyl-carrier-protein]-phospholipid O-acyltransferase / long-chain-fatty-acid--[acyl-carrier-protein] ligase: aas (MMG00_09300).
  Primary alcohol <=> Aldehyde. Primary alcohol + NAD+ <=> Aldehyde + NADH + H+ (R00623, EC 1.1.1.1). Catalysed by alcohol dehydrogenase, propanol-preferring: adhP (MMG00_09450); alcohol dehydrogenase: yiaY (MMG00_09200).
  Oxidized rubredoxin => Reduced rubredoxin. 2 Reduced rubredoxin + NAD+ + H+ <=> 2 Oxidized rubredoxin + NADH (R02000, EC 1.18.1.3). Catalysed by 3-phenylpropionate/trans-cinnamate dioxygenase ferredoxin reductase component: MMG00_11805.

Name of this pathway: Fatty acid degradation - Ignatzschineria rhizosphaerae
KEGG pathway ign00071
Class: Metabolism > Lipid metabolism
